# RNA biosynthesis > RNA polymerase II-dependent transcription > transcription co-activation > MEDIATOR complex > tail module > component MED2/MED29/MED32

Organism: Punica granatum
Source: MapMan bin assignment (PLAZA 5.0)

Genes assigned to this bin (1):
- PGR042G3747

Identifier: 15.3.4.4.3.1
Parent bin: RNA biosynthesis > RNA polymerase II-dependent transcription > transcription co-activation > MEDIATOR complex > tail module
